Ligand: CDH9
Organism: Canis lupus familiaris

Receptors in cell-cell communication lists:
CDH6: listed by ConnectomeDB2025; inferred from the human pair; PMID 29742438